IMP biosynthesis via salvage pathway in Vespertiliibacter pulmonis

Class: Purine metabolism. Proteins placed by automatic annotation (unreviewed entries).

Sub-pathway: IMP from hypoxanthine
Step 1 of 1: hypoxanthine phosphoribosyltransferase (EC 2.4.2.8). Genes: EDC46_0401 (A0A3N4WJ99)
  IMP + diphosphate = hypoxanthine + 5-phospho-alpha-D-ribose 1-diphosphate [RHEA:17973]
  GMP + diphosphate = guanine + 5-phospho-alpha-D-ribose 1-diphosphate [RHEA:25424]
